One subsystem of 343874.12 (emmamglass/ProbioticsAndWomensHealth), a genome-scale metabolic model of Empedobacter falsenii: 19 reactions and 22 genes.
The model file names no subsystems; reactions are grouped by the subsystem or pathway that their identifiers have in BiGG, VMH, KEGG or MetaCyc, so a group may be only a fragment of its pathway.
The model names genes by KEGG entries, such as efal:FH779_12575. These are probably homologs, not this organism's own genes.

- Shikimate + ATP ⇌ 3-phosphoshikimate + ADP + H+ in the cytosol. ATP:shikimate 3-phosphotransferase (EC 2.7.1.71), encoded by efal:FH779_12575.
- Phosphoenolpyruvate + 3-phosphoshikimate → 5-O--1-Carboxyvinyl-3-phosphoshikimate + Phosphate in the cytosol. 3-Phosphoshikimate 1-Carboxyvinyltransferase (EC 2.5.1.19), encoded by efal:FH779_00775 or emg:BBD33_02220 or rar:RIA_1481.
- 5-O--1-Carboxyvinyl-3-phosphoshikimate → Phosphate + Chorismate in the cytosol. Chorismate Synthase (EC 4.2.3.5), encoded by efal:FH779_12635.
- Chorismate → Prephenate in the cytosol. Chorismate Mutase (EC 5.4.99.5), encoded by efal:FH779_00740.
- H+ + Prephenate → H2O + CO2 + Phenylpyruvate in the cytosol. Prephenate Dehydratase (EC 4.2.1.51, 4.2.1.91), encoded by efal:FH779_00725.
- Oxaloacetate + Pretyrosine ⇌ L-Aspartate + Prephenate in the cytosol. L-arogenate:2-oxoglutarate aminotransferase (EC 2.6.1.57, 2.6.1.78), encoded by mdv:C5Q96_00430.
- NAD + Prephenate → NADH + CO2 + p-hydroxyphenylpyruvate in the cytosol. Prephenate Dehydrogenase (EC 1.3.1.12), encoded by ebv:F0358_05470.
- L-Glutamine + Chorismate → Pyruvate + L-Glutamate + H+ + Anthranilate in the cytosol. ANS (EC 4.1.3.27), encoded by efal:FH779_01065 or efal:FH779_01070.
- Anthranilate + PRPP → PPi + H+ + N-5-phosphoribosyl-anthranilate in the cytosol. ANPRT (EC 2.4.2.18), encoded by daa:AKL17_1428 or efal:FH779_01060.
- N-5-phosphoribosyl-anthranilate ⇌ 1-(2-carboxyphenylamino)-1-deoxyribulose 5-phosphate in the cytosol. Pra Isomerase (EC 5.3.1.24), encoded by efal:FH779_01050 or efal:FH779_13810.
- H+ + 1-(2-carboxyphenylamino)-1-deoxyribulose 5-phosphate → H2O + CO2 + Indoleglycerol phosphate in the cytosol. 1-(2-Carboxyphenylamino)-1-deoxy-D-ribulose-5-phosphate (EC 4.1.1.48), encoded by efal:FH779_01055.
- Indoleglycerol phosphate ⇌ Glyceraldehyde3-phosphate + indol in the cytosol. (1S,2R)-1-C-(Indol-3-Yl)Glycerol 3-Phosphate D-Glyceraldehyde-3-Phosphate-Lyase (EC 4.1.2.8, 4.2.1.20), encoded by efal:FH779_01045 or efal:FH779_15610.
- L-Serine + indol → L-Tryptophan + H2O in the cytosol. L-Serine hydro-lyase (adding indoleglycerol-phosphate) (EC 4.2.1.122, 4.2.1.20), encoded by efal:FH779_01045 or efal:FH779_15610.
- NH3 + Chorismate → H2O + Pyruvate + H+ + Anthranilate in the cytosol. Chorismate Pyruvate-Lyase (Amino-Accepting; Anthranilate-Forming) (EC 4.1.3.27), encoded by efal:FH779_01065 or efal:FH779_01070.
- NADP + Shikimate ⇌ NADPH + H+ + 3-Dehydroshikimate in the cytosol. Shikimate 5-Dehydrogenase (EC 1.1.1.25, 1.1.1.282), encoded by puv:PUV_21100 or efal:FH779_06155.
- 5-Dehydroquinate ⇌ 3-Dehydroshikimate + H2O in the cytosol. 3-DEHYDROQUINATE-DEHYDRATASE-RXN (EC 4.2.1.10), encoded by puv:PUV_21100 or efal:FH779_14090.
- Pretyrosine + H+ → H2O + CO2 + L-Phenylalanine in the cytosol. L-Arogenate hydro-lyase (decarboxylating) (EC 4.2.1.51, 4.2.1.91), encoded by efal:FH779_00725.
- H2O + Phosphoenolpyruvate + D-Erythrose4-phosphate → Phosphate + DAHP in the cytosol. 2-Deoxy-D-Arabino-Heptulosonate 7-Phosphate Synthetase, Mitochondrial (EC 2.5.1.54, 4.1.2.15), no gene assigned.
- DAHP → Phosphate + 5-Dehydroquinate in the cytosol. 3-Dehydroquinate-Synthase-Rxn.D (EC 4.2.3.4), encoded by efal:FH779_04035.

Subsystem: Phenylalanine, tyrosine and tryptophan biosynthesis